One subsystem of EMBL GEMs Mycobacterium doricum DSM 44339, a genome-scale metabolic model of Mycobacterium doricum DSM 44339: 3 reactions and 3 genes.
The model file names no subsystems; reactions are grouped by the subsystem or pathway that their identifiers have in BiGG, VMH, KEGG or MetaCyc, so a group may be only a fragment of its pathway.

reaction | equation | compartment | EC | gene rule | PMID
Amidase | H2O + Acetamide → Acetate + Ammonium | cytosol | 3.5.1.4 | WP_085189976.1 | -
Choline dehydrogenase | Choline + NAD+ → Betaine aldehyde + H+ + NADH | cytosol | 1.1.1.1 | WP_085192415.1 or WP_085192428.1 | -
NH4OH dissociation | H+ + Ammonium hydroxide ⇌ H2O + Ammonium | cytosol | - | - | -

Genes: WP_085189976.1, WP_085192415.1, WP_085192428.1

Subsystem: Other Amino Acid Metabolism